# Polyamine metabolism > cadaverine biosynthesis > lysine decarboxylase

Organism: Chlamydomonas reinhardtii
Source: MapMan bin assignment (PLAZA 5.0)

Genes assigned to this bin (1):
- CHLRE_02g105150v5 (uncharacterized protein)

Identifier: 8.3.1
Parent bin: Polyamine metabolism > cadaverine biosynthesis
